One subsystem of AGORA2 Citrobacter freundii FDAARGOS 73, a genome-scale metabolic model of Citrobacter freundii FDAARGOS 73, version 2.01: 191 reactions and 34 genes (part 2 of 2).

reaction | equation | compartment | EC | gene rule | PMID
anteisoheptadecanoyl-glycerol-3-phosphate O-acyltransferase | fa12coa,Anteiso-C17:0 CoA Anteisoheptadecanoyl-CoA + Glycerol 3-phosphate -> 1-anteisoheptadecanoyl-sn-glycerol 3-phosphate (14-methyl-hexadecanoyl, anteiso-C17) + CoA | cytosol | 2.3.1.15 | Citrobacter_freundii_FDAARGOS_73__.RAST.CDS.4630 or (Citrobacter_freundii_FDAARGOS_73__.RAST.CDS.1170 and Citrobacter_freundii_FDAARGOS_73__.RAST.CDS.3610) | -
anteisoheptadecanoyl-1-acylglycerol-3-phosphate O-acyltransferase | 1-anteisoheptadecanoyl-sn-glycerol 3-phosphate (14-methyl-hexadecanoyl, anteiso-C17) + fa12coa,Anteiso-C17:0 CoA Anteisoheptadecanoyl-CoA -> CoA + 1,2-dianteisoheptadecanoyl-sn-glycerol 3-phosphate (14-methyl-hexadecanoyl, anteiso-C17) | cytosol | 2.3.1.51 | Citrobacter_freundii_FDAARGOS_73__.RAST.CDS.3575 | -
anteisoheptadecanoyl-phosphatidate cytidylyltransferase | CTP + H+ + 1,2-dianteisoheptadecanoyl-sn-glycerol 3-phosphate (14-methyl-hexadecanoyl, anteiso-C17) -> CDP-1,2-dianteisoheptadecanoylglycerol (14-methyl-hexadecanoyl, anteiso-C17) + Diphosphate | cytosol | 2.7.7.41 | Citrobacter_freundii_FDAARGOS_73__.RAST.CDS.270 | -
anteisoheptadecanoyl-CDPdiacylglycerolsn-glycerol-3-phosphate 3-phosphatidyltransferase | CDP-1,2-dianteisoheptadecanoylglycerol (14-methyl-hexadecanoyl, anteiso-C17) + Glycerol 3-phosphate -> CMP + H+ + Phosphatidylglycerophosphate (14-methyl-hexadecanoyl, anteiso-C17) | cytosol | 2.7.8.5 | Citrobacter_freundii_FDAARGOS_73__.RAST.CDS.2199 | -
anteisoheptadecanoyl-Phosphatidylglycerophosphate phosphohydrolase | H2O + Phosphatidylglycerophosphate (14-methyl-hexadecanoyl, anteiso-C17) -> Phosphatidylglycerol (14-methyl-hexadecanoyl, anteiso-C17) + phosphate | cytosol | 3.1.3.27 | Citrobacter_freundii_FDAARGOS_73__.RAST.CDS.537 or Citrobacter_freundii_FDAARGOS_73__.RAST.CDS.1835 | -
anteisoheptadecanoyl-CDPdiacylglycerol-serine O-phosphatidyltransferase | CDP-1,2-dianteisoheptadecanoylglycerol (14-methyl-hexadecanoyl, anteiso-C17) + L-serine -> CMP + H+ + Phosphatidylserine (14-methyl-hexadecanoyl, anteiso-C17) | cytosol | 2.7.8.8 | Citrobacter_freundii_FDAARGOS_73__.RAST.CDS.2861 | -
anteisoheptadecanoyl-phosphatidylserine decarboxylase | H+ + Phosphatidylserine (14-methyl-hexadecanoyl, anteiso-C17) -> CO2 + Phosphatidylethanolamine (14-methyl-hexadecanoyl, anteiso-C17) | cytosol | 4.1.1.65 | Citrobacter_freundii_FDAARGOS_73__.RAST.CDS.4751 | -
isotetradecanoyl-glycerol-3-phosphate O-acyltransferase | Glycerol 3-phosphate + H+ + fa1coa,Iso-C14:0 CoA Isotetradecanoyl-CoA -> 1-isotetradecanoyl-sn-glycerol 3-phosphate (12-methyl-tridecanoyl, iso-C14) + CoA | cytosol | 2.3.1.15 | Citrobacter_freundii_FDAARGOS_73__.RAST.CDS.4630 or (Citrobacter_freundii_FDAARGOS_73__.RAST.CDS.1170 and Citrobacter_freundii_FDAARGOS_73__.RAST.CDS.3610) | -
isotetradecanoyl-1-acylglycerol-3-phosphate O-acyltransferase | 1-isotetradecanoyl-sn-glycerol 3-phosphate (12-methyl-tridecanoyl, iso-C14) + fa1coa,Iso-C14:0 CoA Isotetradecanoyl-CoA -> CoA + H+ + 1,2-diisotetradecanoyl-sn-glycerol 3-phosphate (12-methyl-tridecanoyl, iso-C14) | cytosol | 2.3.1.51 | Citrobacter_freundii_FDAARGOS_73__.RAST.CDS.3575 | -
isotetradecanoyl-phosphatidate cytidylyltransferase | CTP + H+ + 1,2-diisotetradecanoyl-sn-glycerol 3-phosphate (12-methyl-tridecanoyl, iso-C14) -> CDP-1,2-diisotetradecanoylglycerol (12-methyl-tridecanoyl, iso-C14) + Diphosphate | cytosol | 2.7.7.41 | Citrobacter_freundii_FDAARGOS_73__.RAST.CDS.270 | -
isotetradecanoyl-CDPdiacylglycerolsn-glycerol-3-phosphate 3-phosphatidyltransferase | CDP-1,2-diisotetradecanoylglycerol (12-methyl-tridecanoyl, iso-C14) + Glycerol 3-phosphate -> CMP + H+ + Phosphatidylglycerophosphate (12-methyltridecanoyl, iso-C14) | cytosol | 2.7.8.5 | Citrobacter_freundii_FDAARGOS_73__.RAST.CDS.2199 | -
isotetradecanoyl-Phosphatidylglycerophosphate phosphohydrolase | H2O + Phosphatidylglycerophosphate (12-methyltridecanoyl, iso-C14) -> Phosphatidylglycerol (12-methyltridecanoyl, iso-C14) + phosphate | cytosol | 3.1.3.27 | Citrobacter_freundii_FDAARGOS_73__.RAST.CDS.537 or Citrobacter_freundii_FDAARGOS_73__.RAST.CDS.1835 | -
isotetradecanoyl-CDPdiacylglycerol-serine O-phosphatidyltransferase | CDP-1,2-diisotetradecanoylglycerol (12-methyl-tridecanoyl, iso-C14) + L-serine -> CMP + H+ + Phosphatidylserine (12-methyl-tridecanoyl, iso-C14) | cytosol | 2.7.8.8 | Citrobacter_freundii_FDAARGOS_73__.RAST.CDS.2861 | -
isotetradecanoyl-phosphatidylserine decarboxylase | H+ + Phosphatidylserine (12-methyl-tridecanoyl, iso-C14) -> CO2 + Phosphatidylethanolamine (12-methyl-tridecanoyl, iso-C14) | cytosol | 4.1.1.65 | Citrobacter_freundii_FDAARGOS_73__.RAST.CDS.4751 | -
isopentadecanoyl-glycerol-3-phosphate O-acyltransferase | Glycerol 3-phosphate + H+ + fa3coa,Iso-C15:0 CoA Isopentadecanoyl-CoA -> 1-isopentadecanoyl-sn-glycerol 3-phosphate (13-methyl-tetradecanoyl, iso-C15) + CoA | cytosol | 2.3.1.15 | Citrobacter_freundii_FDAARGOS_73__.RAST.CDS.4630 or (Citrobacter_freundii_FDAARGOS_73__.RAST.CDS.3610 and Citrobacter_freundii_FDAARGOS_73__.RAST.CDS.1170) | -
isopentadecanoyl-1-acylglycerol-3-phosphate O-acyltransferase | 1-isopentadecanoyl-sn-glycerol 3-phosphate (13-methyl-tetradecanoyl, iso-C15) + fa3coa,Iso-C15:0 CoA Isopentadecanoyl-CoA -> CoA + H+ + 1,2-diisopentadecanoyl-sn-glycerol 3-phosphate (13-methyl-tetradecanoyl, iso-C15) | cytosol | 2.3.1.51 | Citrobacter_freundii_FDAARGOS_73__.RAST.CDS.3575 | -
isopentadecanoyl-phosphatidate cytidylyltransferase | CTP + H+ + 1,2-diisopentadecanoyl-sn-glycerol 3-phosphate (13-methyl-tetradecanoyl, iso-C15) -> CDP-1,2-diisopentadecanoylglycerol (13-methyl-tetradecanoyl, iso-C15) + Diphosphate | cytosol | 2.7.7.41 | Citrobacter_freundii_FDAARGOS_73__.RAST.CDS.270 | -
isopentadecanoyl-CDPdiacylglycerolsn-glycerol-3-phosphate 3-phosphatidyltransferase | CDP-1,2-diisopentadecanoylglycerol (13-methyl-tetradecanoyl, iso-C15) + Glycerol 3-phosphate -> CMP + H+ + Phosphatidylglycerophosphate (13-methyltetradecanoyl, iso-C15) | cytosol | 2.7.8.5 | Citrobacter_freundii_FDAARGOS_73__.RAST.CDS.2199 | -
isopentadecanoyl-Phosphatidylglycerophosphate phosphohydrolase | H2O + Phosphatidylglycerophosphate (13-methyltetradecanoyl, iso-C15) -> Phosphatidylglycerol (13-methyltetradecanoyl, iso-C15) + phosphate | cytosol | 3.1.3.27 | Citrobacter_freundii_FDAARGOS_73__.RAST.CDS.537 or Citrobacter_freundii_FDAARGOS_73__.RAST.CDS.1835 | -
isopentadecanoyl-CDPdiacylglycerol-serine O-phosphatidyltransferase | CDP-1,2-diisopentadecanoylglycerol (13-methyl-tetradecanoyl, iso-C15) + L-serine -> CMP + H+ + Phosphatidylserine (13-methyl-tetradecanoyl, iso-C15) | cytosol | 2.7.8.8 | Citrobacter_freundii_FDAARGOS_73__.RAST.CDS.2861 | -
isopentadecanoyl-phosphatidylserine decarboxylase | H+ + Phosphatidylserine (13-methyl-tetradecanoyl, iso-C15) -> CO2 + Phosphatidylethanolamine (13-methyl-tetradecanoyl, iso-C15) | cytosol | 4.1.1.65 | Citrobacter_freundii_FDAARGOS_73__.RAST.CDS.4751 | -
isohexadecanoyl-glycerol-3-phosphate O-acyltransferase | Glycerol 3-phosphate + H+ + fa6coa,Iso-C16:0 CoA Isohexadecanoyl-CoA -> 1-isohexadecanoyl-sn-glycerol 3-phosphate (14-methyl-pentadecanoyl, iso-C16) + CoA | cytosol | 2.3.1.15 | Citrobacter_freundii_FDAARGOS_73__.RAST.CDS.4630 or (Citrobacter_freundii_FDAARGOS_73__.RAST.CDS.1170 and Citrobacter_freundii_FDAARGOS_73__.RAST.CDS.3610) | -
isohexadecanoyl-1-acylglycerol-3-phosphate O-acyltransferase | 1-isohexadecanoyl-sn-glycerol 3-phosphate (14-methyl-pentadecanoyl, iso-C16) + fa6coa,Iso-C16:0 CoA Isohexadecanoyl-CoA -> CoA + H+ + 1,2-diisohexadecanoyl-sn-glycerol 3-phosphate (14-methyl-pentadecanoyl, iso-C16) | cytosol | 2.3.1.51 | Citrobacter_freundii_FDAARGOS_73__.RAST.CDS.3575 | -
isohexadecanoyl-phosphatidate cytidylyltransferase | CTP + H+ + 1,2-diisohexadecanoyl-sn-glycerol 3-phosphate (14-methyl-pentadecanoyl, iso-C16) -> CDP-1,2-diisohexadecanoylglycerol (14-methyl-pentadecanoyl, iso-C16) + Diphosphate | cytosol | 2.7.7.41 | Citrobacter_freundii_FDAARGOS_73__.RAST.CDS.270 | -
isohexadecanoyl-CDPdiacylglycerolsn-glycerol-3-phosphate 3-phosphatidyltransferase | CDP-1,2-diisohexadecanoylglycerol (14-methyl-pentadecanoyl, iso-C16) + Glycerol 3-phosphate -> CMP + H+ + Phosphatidylglycerophosphate (14-methylpentadecanoyl, iso-C16) | cytosol | 2.7.8.5 | Citrobacter_freundii_FDAARGOS_73__.RAST.CDS.2199 | -
isohexadecanoyl-Phosphatidylglycerophosphate phosphohydrolase | H2O + Phosphatidylglycerophosphate (14-methylpentadecanoyl, iso-C16) -> Phosphatidylglycerol (14-methylpentadecanoyl, iso-C16) + phosphate | cytosol | 3.1.3.27 | Citrobacter_freundii_FDAARGOS_73__.RAST.CDS.537 or Citrobacter_freundii_FDAARGOS_73__.RAST.CDS.1835 | -
isohexadecanoyl-CDPdiacylglycerol-serine O-phosphatidyltransferase | CDP-1,2-diisohexadecanoylglycerol (14-methyl-pentadecanoyl, iso-C16) + L-serine -> CMP + H+ + Phosphatidylserine (14-methyl-pentadecanoyl, iso-C16) | cytosol | 2.7.8.8 | Citrobacter_freundii_FDAARGOS_73__.RAST.CDS.2861 | -
isohexadecanoyl-phosphatidylserine decarboxylase | H+ + Phosphatidylserine (14-methyl-pentadecanoyl, iso-C16) -> CO2 + Phosphatidylethanolamine (14-methyl-pentadecanoyl, iso-C16) | cytosol | 4.1.1.65 | Citrobacter_freundii_FDAARGOS_73__.RAST.CDS.4751 | -
isoheptadecanoyl-glycerol-3-phosphate O-acyltransferase | Glycerol 3-phosphate + fa11coa, Iso-C17:0 CoA Isoheptadecanoyl-CoA -> 1-isoheptadecanoyl-sn-glycerol 3-phosphate (15-methyl-hexadecanoyl, iso-C17) + CoA | cytosol | 2.3.1.15 | Citrobacter_freundii_FDAARGOS_73__.RAST.CDS.4630 or (Citrobacter_freundii_FDAARGOS_73__.RAST.CDS.3610 and Citrobacter_freundii_FDAARGOS_73__.RAST.CDS.1170) | -
isoheptadecanoyl-1-acylglycerol-3-phosphate O-acyltransferase | 1-isoheptadecanoyl-sn-glycerol 3-phosphate (15-methyl-hexadecanoyl, iso-C17) + fa11coa, Iso-C17:0 CoA Isoheptadecanoyl-CoA -> CoA + 1,2-diisoheptadecanoyl-sn-glycerol 3-phosphate (15-methyl-hexadecanoyl, iso-C17) | cytosol | 2.3.1.51 | Citrobacter_freundii_FDAARGOS_73__.RAST.CDS.3575 | -
isoheptadecanoyl-phosphatidate cytidylyltransferase | CTP + H+ + 1,2-diisoheptadecanoyl-sn-glycerol 3-phosphate (15-methyl-hexadecanoyl, iso-C17) -> CDP-1,2-diisoheptadecanoylglycerol (15-methyl-hexadecanoyl, iso-C17) + Diphosphate | cytosol | 2.7.7.41 | Citrobacter_freundii_FDAARGOS_73__.RAST.CDS.270 | -
isoheptadecanoyl-CDPdiacylglycerolsn-glycerol-3-phosphate 3-phosphatidyltransferase | CDP-1,2-diisoheptadecanoylglycerol (15-methyl-hexadecanoyl, iso-C17) + Glycerol 3-phosphate -> CMP + H+ + Phosphatidylglycerophosphate (15-methyl-hexadecanoyl, iso-C17) | cytosol | 2.7.8.5 | Citrobacter_freundii_FDAARGOS_73__.RAST.CDS.2199 | -
isoheptadecanoyl-Phosphatidylglycerophosphate phosphohydrolase | H2O + Phosphatidylglycerophosphate (15-methyl-hexadecanoyl, iso-C17) -> Phosphatidylglycerol (15-methyl-hexadecanoyl, iso-C17) + phosphate | cytosol | 3.1.3.27 | Citrobacter_freundii_FDAARGOS_73__.RAST.CDS.537 or Citrobacter_freundii_FDAARGOS_73__.RAST.CDS.1835 | -
isoheptadecanoyl-CDPdiacylglycerol-serine O-phosphatidyltransferase | CDP-1,2-diisoheptadecanoylglycerol (15-methyl-hexadecanoyl, iso-C17) + L-serine -> CMP + H+ + Phosphatidylserine (15-methyl-hexadecanoyl, iso-C17) | cytosol | 2.7.8.8 | Citrobacter_freundii_FDAARGOS_73__.RAST.CDS.2861 | -
isoheptadecanoyl-phosphatidylserine decarboxylase | H+ + Phosphatidylserine (15-methyl-hexadecanoyl, iso-C17) -> CO2 + Phosphatidylethanolamine (15-methyl-hexadecanoyl, iso-C17) | cytosol | 4.1.1.65 | Citrobacter_freundii_FDAARGOS_73__.RAST.CDS.4751 | -
glycerol-3-phosphate dehydrogenase (NADP) | Glycerol 3-phosphate + NADP+ -> Dihydroxyacetone phosphate + H+ + NADPH | cytosol | 1.1.1.94 | Citrobacter_freundii_FDAARGOS_73__.RAST.CDS.4188 | -
glycerol-3-phosphate dehydrogenase (ubiquinone-8) | Glycerol 3-phosphate + Ubiquinone-8 -> Dihydroxyacetone phosphate + Ubiquinol-8 | cytosol | 1.1.99.5 | Citrobacter_freundii_FDAARGOS_73__.RAST.CDS.4017 or (Citrobacter_freundii_FDAARGOS_73__.RAST.CDS.2553 and Citrobacter_freundii_FDAARGOS_73__.RAST.CDS.2554) | -
glycerol-3-phosphate dehydrogenase (menaquinone-8) | Glycerol 3-phosphate + Menaquinone 8 -> Dihydroxyacetone phosphate + Menaquinol 8 | cytosol | 1.1.99.5 | Citrobacter_freundii_FDAARGOS_73__.RAST.CDS.4017 or (Citrobacter_freundii_FDAARGOS_73__.RAST.CDS.2553 and Citrobacter_freundii_FDAARGOS_73__.RAST.CDS.2554) | -
glycerol-3-phosphate dehydrogenase (demethylmenaquinone-8) | 2-Demethylmenaquinone 8 + Glycerol 3-phosphate -> 2-Demethylmenaquinol 8 + Dihydroxyacetone phosphate | cytosol | 1.1.99.5 | Citrobacter_freundii_FDAARGOS_73__.RAST.CDS.4017 or (Citrobacter_freundii_FDAARGOS_73__.RAST.CDS.2553 and Citrobacter_freundii_FDAARGOS_73__.RAST.CDS.2554) | -
glycerol 3 phosphate dehydrogenase FAD irreversible | FAD + Glycerol 3-phosphate -> Dihydroxyacetone phosphate + FADH2 | cytosol | - | Citrobacter_freundii_FDAARGOS_73__.RAST.CDS.2554 or Citrobacter_freundii_FDAARGOS_73__.RAST.CDS.4017 or Citrobacter_freundii_FDAARGOS_73__.RAST.CDS.2553 | -
Phosphatidylserine syntase (n-C14:0) | CDP-1,2-ditetradecanoylglycerol + L-serine -> CMP + H+ + phosphatidylserine (ditetradecanoyl, n-C14:0) | cytosol | 2.7.8.8 | Citrobacter_freundii_FDAARGOS_73__.RAST.CDS.2861 | -
Phosphatidylserine decarboxylase (n-C14:0) | H+ + phosphatidylserine (ditetradecanoyl, n-C14:0) -> CO2 + phosphatidylethanolamine (ditetradecanoyl, n-C14:0) | cytosol | 4.1.1.65 | Citrobacter_freundii_FDAARGOS_73__.RAST.CDS.4751 | -
diacylglycerol kinase (n-C12:0) | 1,2-Diacyl-sn-glycerol (didodecanoyl, n-C12:0) + ATP -> ADP + H+ + 1,2-didodecanoyl-sn-glycerol 3-phosphate | cytosol | 2.7.1.107 | Citrobacter_freundii_FDAARGOS_73__.RAST.CDS.4631 | -
diacylglycerol kinase (n-C14:0) | 1,2-Diacyl-sn-glycerol (ditetradecanoyl, n-C14:0) + ATP -> ADP + H+ + 1,2-ditetradecanoyl-sn-glycerol 3-phosphate | cytosol | 2.7.1.107 | Citrobacter_freundii_FDAARGOS_73__.RAST.CDS.4631 | -
diacylglycerol kinase (n-C14:1) | 1,2-Diacyl-sn-glycerol (ditetradec-7-enoyl, n-C14:1) + ATP -> ADP + H+ + 1,2-ditetradec-7-enoyl-sn-glycerol 3-phosphate | cytosol | 2.7.1.107 | Citrobacter_freundii_FDAARGOS_73__.RAST.CDS.4631 | -
diacylglycerol kinase (n-C16:0) | 1,2-Diacyl-sn-glycerol (dihexadecanoyl, n-C16:0) + ATP -> ADP + H+ + 1,2-dihexadecanoyl-sn-glycerol 3-phosphate | cytosol | 2.7.1.107 | Citrobacter_freundii_FDAARGOS_73__.RAST.CDS.4631 | -
diacylglycerol kinase (n-C16:1) | 1,2-Diacyl-sn-glycerol (dihexadec-9-enoyl, n-C16:1) + ATP -> ADP + H+ + 1,2-dihexadec-9-enoyl-sn-glycerol 3-phosphate | cytosol | 2.7.1.107 | Citrobacter_freundii_FDAARGOS_73__.RAST.CDS.4631 | -
diacylglycerol kinase (n-C18:0) | 1,2-Diacyl-sn-glycerol (dioctadecanoyl, n-C18:0) + ATP -> ADP + H+ + 1,2-dioctadecanoyl-sn-glycerol 3-phosphate | cytosol | 2.7.1.107 | Citrobacter_freundii_FDAARGOS_73__.RAST.CDS.4631 | -
diacylglycerol kinase (n-C18:1) | 1,2-Diacyl-sn-glycerol (dioctadec-11-enoyl, n-C18:1) + ATP -> ADP + H+ + 1,2-dioctadec-11-enoyl-sn-glycerol 3-phosphate | cytosol | 2.7.1.107 | Citrobacter_freundii_FDAARGOS_73__.RAST.CDS.4631 | -
Glycerophosphodiester Phosphodiesterase (Glycerophosphocholine) | sn-Glycero-3-phosphocholine + H2O -> Choline + Glycerol 3-phosphate + H+ | cytosol | 3.1.4.2, 3.1.4.46 | Citrobacter_freundii_FDAARGOS_73__.RAST.CDS.4041 or Citrobacter_freundii_FDAARGOS_73__.RAST.CDS.2551 | -
anteisoheptadecanoyl-Diacylglycerol kinase | 1,2-Dianteisoheptadecanoyl-sn-glycerol + ATP -> ADP + H+ + 1,2-dianteisoheptadecanoyl-sn-glycerol 3-phosphate (14-methyl-hexadecanoyl, anteiso-C17) | cytosol | 2.7.1.107 | Citrobacter_freundii_FDAARGOS_73__.RAST.CDS.4631 | -
anteisopentadecanoyl-Diacylglycerol kinase | 1,2-Dianteisopentadecanoyl-sn-glycerol + ATP -> ADP + H+ + 1,2-dianteisopentadecanoyl-sn-glycerol 3-phosphate (12-methyl-tetradecanoyl, anteiso-C15) | cytosol | 2.7.1.107 | Citrobacter_freundii_FDAARGOS_73__.RAST.CDS.4631 | -
isoheptadecanoyl-Diacylglycerol kinase | 1,2-Diisoheptadecanoyl-sn-glycerol + ATP -> ADP + H+ + 1,2-diisoheptadecanoyl-sn-glycerol 3-phosphate (15-methyl-hexadecanoyl, iso-C17) | cytosol | 2.7.1.107 | Citrobacter_freundii_FDAARGOS_73__.RAST.CDS.4631 | -
isohexadecanoyl-Diacylglycerol kinase | 1,2-Diisohexadecanoyl-sn-glycerol + ATP -> ADP + H+ + 1,2-diisohexadecanoyl-sn-glycerol 3-phosphate (14-methyl-pentadecanoyl, iso-C16) | cytosol | 2.7.1.107 | Citrobacter_freundii_FDAARGOS_73__.RAST.CDS.4631 | -
isopentadecanoyl-Diacylglycerol kinase | 1,2-Diisopentadecanoyl-sn-glycerol + ATP -> ADP + H+ + 1,2-diisopentadecanoyl-sn-glycerol 3-phosphate (13-methyl-tetradecanoyl, iso-C15) | cytosol | 2.7.1.107 | Citrobacter_freundii_FDAARGOS_73__.RAST.CDS.4631 | -
isotetradecanoyl-Diacylglycerol kinase | 1,2-Diisotetradecanoyl-sn-glycerol + ATP -> ADP + H+ + 1,2-diisotetradecanoyl-sn-glycerol 3-phosphate (12-methyl-tridecanoyl, iso-C14) | cytosol | 2.7.1.107 | Citrobacter_freundii_FDAARGOS_73__.RAST.CDS.4631 | -
Lysophospholipase L1 (2-acylglycerophosphoethanolamine, n-C12:0) | 1-Acyl-sn-glycero-3-phosphoethanolamine (n-C12:0) + H2O -> laurate + sn-Glycero-3-phosphoethanolamine + H+ | cytosol | 3.1.1.5 | Citrobacter_freundii_FDAARGOS_73__.RAST.CDS.4391 | -
Glycerophosphodiester phosphodiesterase (Glycerophosphoethanolamine) | sn-Glycero-3-phosphoethanolamine + H2O -> Ethanolamine + Glycerol 3-phosphate + H+ | cytosol | 3.1.4.46 | Citrobacter_freundii_FDAARGOS_73__.RAST.CDS.4041 or Citrobacter_freundii_FDAARGOS_73__.RAST.CDS.2551 | -
Lysophospholipase L1 (2-acylglycerophosphoethanolamine, n-C14:0) | 1-Acyl-sn-glycero-3-phosphoethanolamine (n-C14:0) + H2O -> sn-Glycero-3-phosphoethanolamine + H+ + tetradecanoate (n-C14:0) | cytosol | 3.1.1.5 | Citrobacter_freundii_FDAARGOS_73__.RAST.CDS.4391 | -
Lysophospholipase L1 (2-acylglycerophosphoethanolamine, n-C14:1) | 1-Acyl-sn-glycero-3-phosphoethanolamine (n-C14:1) + H2O -> sn-Glycero-3-phosphoethanolamine + H+ + tetradecenoate (n-C14:1) | cytosol | 3.1.1.5 | Citrobacter_freundii_FDAARGOS_73__.RAST.CDS.4391 | -
Lysophospholipase L1 (2-acylglycerophosphoethanolamine, n-C16:0) | 1-Acyl-sn-glycero-3-phosphoethanolamine (n-C16:0) + H2O -> sn-Glycero-3-phosphoethanolamine + H+ + Hexadecanoate (n-C16:0) | cytosol | 3.1.1.5 | Citrobacter_freundii_FDAARGOS_73__.RAST.CDS.4391 | -
Lysophospholipase L1 (2-acylglycerophosphoethanolamine, n-C16:1) | 1-Acyl-sn-glycero-3-phosphoethanolamine (n-C16:1) + H2O -> sn-Glycero-3-phosphoethanolamine + H+ + Hexadecenoate (n-C16:1) | cytosol | 3.1.1.5 | Citrobacter_freundii_FDAARGOS_73__.RAST.CDS.4391 | -
Lysophospholipase L1 (2-acylglycerophosphoethanolamine, n-C18:0) | 1-Acyl-sn-glycero-3-phosphoethanolamine (n-C18:0) + H2O -> sn-Glycero-3-phosphoethanolamine + H+ + octadecanoate (n-C18:0) | cytosol | 3.1.1.5 | Citrobacter_freundii_FDAARGOS_73__.RAST.CDS.4391 | -
Lysophospholipase L1 (2-acylglycerophosphoethanolamine, n-C18:1) | 1-Acyl-sn-glycero-3-phosphoethanolamine (n-C18:1) + H2O -> sn-Glycero-3-phosphoethanolamine + H+ + octadecenoate (n-C18:1) | cytosol | 3.1.1.5 | Citrobacter_freundii_FDAARGOS_73__.RAST.CDS.4391 | -
Lysophospholipase L1 (2-acylglycerophosphoglycerol, n-C12:0) | 1-Acyl-sn-glycero-3-phosphoglycerol (n-C12:0) + H2O -> laurate + Glycerophosphoglycerol + H+ | cytosol | 3.1.1.5 | Citrobacter_freundii_FDAARGOS_73__.RAST.CDS.4391 | -
Glycerophosphodiester phosphodiesterase (Glycerophosphoglycerol) | Glycerophosphoglycerol + H2O -> Glycerol 3-phosphate + Glycerol + H+ | cytosol | 3.1.4.46 | Citrobacter_freundii_FDAARGOS_73__.RAST.CDS.4041 or Citrobacter_freundii_FDAARGOS_73__.RAST.CDS.2551 | -
Lysophospholipase L1 (2-acylglycerophosphoglycerol, n-C14:0) | 1-Acyl-sn-glycero-3-phosphoglycerol (n-C14:0) + H2O -> Glycerophosphoglycerol + H+ + tetradecanoate (n-C14:0) | cytosol | 3.1.1.5 | Citrobacter_freundii_FDAARGOS_73__.RAST.CDS.4391 | -
Lysophospholipase L1 (2-acylglycerophosphoglycerol, n-C14:1) | 1-Acyl-sn-glycero-3-phosphoglycerol (n-C14:1) + H2O -> Glycerophosphoglycerol + H+ + tetradecenoate (n-C14:1) | cytosol | 3.1.1.5 | Citrobacter_freundii_FDAARGOS_73__.RAST.CDS.4391 | -
Lysophospholipase L1 (2-acylglycerophosphoglycerol, n-C16:0) | 1-Acyl-sn-glycero-3-phosphoglycerol (n-C16:0) + H2O -> Glycerophosphoglycerol + H+ + Hexadecanoate (n-C16:0) | cytosol | 3.1.1.5 | Citrobacter_freundii_FDAARGOS_73__.RAST.CDS.4391 | -
Lysophospholipase L1 (2-acylglycerophosphoglycerol, n-C16:1) | 1-Acyl-sn-glycero-3-phosphoglycerol (n-C16:1) + H2O -> Glycerophosphoglycerol + H+ + Hexadecenoate (n-C16:1) | cytosol | 3.1.1.5 | Citrobacter_freundii_FDAARGOS_73__.RAST.CDS.4391 | -
Lysophospholipase L1 (2-acylglycerophosphoglycerol, n-C18:0) | 1-Acyl-sn-glycero-3-phosphoglycerol (n-C18:0) + H2O -> Glycerophosphoglycerol + H+ + octadecanoate (n-C18:0) | cytosol | 3.1.1.5 | Citrobacter_freundii_FDAARGOS_73__.RAST.CDS.4391 | -
Lysophospholipase L1 (2-acylglycerophosphoglycerol, n-C18:1) | 1-Acyl-sn-glycero-3-phosphoglycerol (n-C18:1) + H2O -> Glycerophosphoglycerol + H+ + octadecenoate (n-C18:1) | cytosol | 3.1.1.5 | Citrobacter_freundii_FDAARGOS_73__.RAST.CDS.4391 | -
Lysophospholipase L2 (2-acylglycerophosphotidate, n-C12:0) | 2-dodecanoyl-sn-glycerol 3-phosphate + H2O -> laurate + Glycerol 3-phosphate + 2 H+ | cytosol | 3.1.1.5 | Citrobacter_freundii_FDAARGOS_73__.RAST.CDS.4391 | -
Lysophospholipase L2 (2-acylglycerophosphotidate, n-C14:0) | 2-tetradecanoyl-sn-glycerol 3-phosphate + H2O -> Glycerol 3-phosphate + 2 H+ + tetradecanoate (n-C14:0) | cytosol | 3.1.1.5 | Citrobacter_freundii_FDAARGOS_73__.RAST.CDS.4391 | -
Lysophospholipase L2 (2-acylglycerophosphotidate, n-C14:1) | 2-tetradec-7-enoyl-sn-glycerol 3-phosphate + H2O -> Glycerol 3-phosphate + 2 H+ + tetradecenoate (n-C14:1) | cytosol | 3.1.1.5 | Citrobacter_freundii_FDAARGOS_73__.RAST.CDS.4391 | -
Lysophospholipase L2 (2-acylglycerophosphotidate, n-C16:0) | 2-hexadecanoyl-sn-glycerol 3-phosphate + H2O -> Glycerol 3-phosphate + 2 H+ + Hexadecanoate (n-C16:0) | cytosol | 3.1.1.5 | Citrobacter_freundii_FDAARGOS_73__.RAST.CDS.4391 | -
Lysophospholipase L2 (2-acylglycerophosphotidate, n-C16:1) | 2-hexadec-9-enoyl-sn-glycerol 3-phosphate + H2O -> Glycerol 3-phosphate + 2 H+ + Hexadecenoate (n-C16:1) | cytosol | 3.1.1.5 | Citrobacter_freundii_FDAARGOS_73__.RAST.CDS.4391 | -
Lysophospholipase L2 (2-acylglycerophosphotidate, n-C18:0) | 2-octadecanoyl-sn-glycerol 3-phosphate + H2O -> Glycerol 3-phosphate + 2 H+ + octadecanoate (n-C18:0) | cytosol | 3.1.1.5 | Citrobacter_freundii_FDAARGOS_73__.RAST.CDS.4391 | -
Lysophospholipase L2 (2-acylglycerophosphotidate, n-C18:1) | 2-octadec-11-enoyl-sn-glycerol 3-phosphate + H2O -> Glycerol 3-phosphate + 2 H+ + octadecenoate (n-C18:1) | cytosol | 3.1.1.5 | Citrobacter_freundii_FDAARGOS_73__.RAST.CDS.4391 | -
Lysophospholipase L2 (2-acylglycerophosphoethanolamine, n-C12:0) | 2-Acyl-sn-glycero-3-phosphoethanolamine (n-C12:0) + H2O -> laurate + sn-Glycero-3-phosphoethanolamine + H+ | cytosol | 3.1.1.5 | Citrobacter_freundii_FDAARGOS_73__.RAST.CDS.4391 | -
Lysophospholipase L2 (2-acylglycerophosphoethanolamine, n-C14:0) | 2-Acyl-sn-glycero-3-phosphoethanolamine (n-C14:0) + H2O -> sn-Glycero-3-phosphoethanolamine + H+ + tetradecanoate (n-C14:0) | cytosol | 3.1.1.5 | Citrobacter_freundii_FDAARGOS_73__.RAST.CDS.4391 | -
Lysophospholipase L2 (2-acylglycerophosphoethanolamine, n-C14:1) | 2-Acyl-sn-glycero-3-phosphoethanolamine (n-C14:1) + H2O -> sn-Glycero-3-phosphoethanolamine + H+ + tetradecenoate (n-C14:1) | cytosol | 3.1.1.5 | Citrobacter_freundii_FDAARGOS_73__.RAST.CDS.4391 | -
Lysophospholipase L2 (2-acylglycerophosphoethanolamine, n-C16:0) | 2-Acyl-sn-glycero-3-phosphoethanolamine (n-C16:0) + H2O -> sn-Glycero-3-phosphoethanolamine + H+ + Hexadecanoate (n-C16:0) | cytosol | 3.1.1.5 | Citrobacter_freundii_FDAARGOS_73__.RAST.CDS.4391 | -
Lysophospholipase L2 (2-acylglycerophosphoethanolamine, n-C16:1) | 2-Acyl-sn-glycero-3-phosphoethanolamine (n-C16:1) + H2O -> sn-Glycero-3-phosphoethanolamine + H+ + Hexadecenoate (n-C16:1) | cytosol | 3.1.1.5 | Citrobacter_freundii_FDAARGOS_73__.RAST.CDS.4391 | -
Lysophospholipase L2 (2-acylglycerophosphoethanolamine, n-C18:0) | 2-Acyl-sn-glycero-3-phosphoethanolamine (n-C18:0) + H2O -> sn-Glycero-3-phosphoethanolamine + H+ + octadecanoate (n-C18:0) | cytosol | 3.1.1.5 | Citrobacter_freundii_FDAARGOS_73__.RAST.CDS.4391 | -
Lysophospholipase L2 (2-acylglycerophosphoethanolamine, n-C18:1) | 2-Acyl-sn-glycero-3-phosphoethanolamine (n-C18:1) + H2O -> sn-Glycero-3-phosphoethanolamine + H+ + octadecenoate (n-C18:1) | cytosol | 3.1.1.5 | Citrobacter_freundii_FDAARGOS_73__.RAST.CDS.4391 | -
Lysophospholipase L2 (2-acylglycerophosphoglycerol, n-C12:0) | 2-Acyl-sn-glycero-3-phosphoglycerol (n-C12:0) + H2O -> laurate + Glycerophosphoglycerol + H+ | cytosol | 3.1.1.5 | Citrobacter_freundii_FDAARGOS_73__.RAST.CDS.4391 | -
Lysophospholipase L2 (2-acylglycerophosphoglycerol, n-C14:0) | 2-Acyl-sn-glycero-3-phosphoglycerol (n-C14:0) + H2O -> Glycerophosphoglycerol + H+ + tetradecanoate (n-C14:0) | cytosol | 3.1.1.5 | Citrobacter_freundii_FDAARGOS_73__.RAST.CDS.4391 | -
Lysophospholipase L2 (2-acylglycerophosphoglycerol, n-C14:1) | 2-Acyl-sn-glycero-3-phosphoglycerol (n-C14:1) + H2O -> Glycerophosphoglycerol + H+ + tetradecenoate (n-C14:1) | cytosol | 3.1.1.5 | Citrobacter_freundii_FDAARGOS_73__.RAST.CDS.4391 | -
Lysophospholipase L2 (2-acylglycerophosphoglycerol, n-C16:0) | 2-Acyl-sn-glycero-3-phosphoglycerol (n-C16:0) + H2O -> Glycerophosphoglycerol + H+ + Hexadecanoate (n-C16:0) | cytosol | 3.1.1.5 | Citrobacter_freundii_FDAARGOS_73__.RAST.CDS.4391 | -
Lysophospholipase L2 (2-acylglycerophosphoglycerol, n-C16:1) | 2-Acyl-sn-glycero-3-phosphoglycerol (n-C16:1) + H2O -> Glycerophosphoglycerol + H+ + Hexadecenoate (n-C16:1) | cytosol | 3.1.1.5 | Citrobacter_freundii_FDAARGOS_73__.RAST.CDS.4391 | -
Lysophospholipase L2 (2-acylglycerophosphoglycerol, n-C18:0) | 2-Acyl-sn-glycero-3-phosphoglycerol (n-C18:0) + H2O -> Glycerophosphoglycerol + H+ + octadecanoate (n-C18:0) | cytosol | 3.1.1.5 | Citrobacter_freundii_FDAARGOS_73__.RAST.CDS.4391 | -
Lysophospholipase L2 (2-acylglycerophosphoglycerol, n-C18:1) | 2-Acyl-sn-glycero-3-phosphoglycerol (n-C18:1) + H2O -> Glycerophosphoglycerol + H+ + octadecenoate (n-C18:1) | cytosol | 3.1.1.5 | Citrobacter_freundii_FDAARGOS_73__.RAST.CDS.4391 | -

Subsystem: Glycerophospholipid metabolism